Solute transport > carrier-mediated transport > CPA superfamily > CPA-1 family > proton:lithium/sodium cation antiporter (SOS1)
Citrus clementina, MapMan bin assignment (PLAZA 5.0)

Identifier: 24.2.8.1.2
Parent bin: Solute transport > carrier-mediated transport > CPA superfamily > CPA-1 family

Genes assigned to this bin (1):
- Ciclev10018329m.g
